Organism: Pedionomus torquatus. Proteins placed by automatic annotation (unreviewed entries).

Sub-pathway: 7,8-dihydroneopterin triphosphate from GTP
Step 1 of 1: GTP cyclohydrolase I (EC 3.5.4.16). Genes: Gch1 (PEDTOR_R09496, A0A7K6NWE2)
  GTP + H2O = 7,8-dihydroneopterin 3'-triphosphate + formate + H(+) [RHEA:17473]

Pathway: 7,8-dihydroneopterin triphosphate biosynthesis (cofactor biosynthesis) in Pedionomus torquatus.
